Solute transport > carrier-mediated transport > MFS superfamily > DHA-1 family
Anthoceros agrestis, MapMan bin assignment (PLAZA 5.0)

Identifier: 24.2.2.2
Parent bin: Solute transport > carrier-mediated transport > MFS superfamily
Child terms with annotated genes: Solute transport > carrier-mediated transport > MFS superfamily > DHA-1 family > metal chelator transporter (ZIF/TOM) (4); Solute transport > carrier-mediated transport > MFS superfamily > DHA-1 family > metal chelator transporter (TCR) (1); Solute transport > carrier-mediated transport > MFS superfamily > DHA-1 family > phosphate transporter (PHT5) (2)

Solute transport > carrier-mediated transport > MFS superfamily > DHA-1 family > metal chelator transporter (ZIF/TOM) (4):
- AagrBONN_evm.TU.Sc2ySwM_228.393
- AagrBONN_evm.TU.Sc2ySwM_228.5798
- AagrBONN_evm.TU.Sc2ySwM_228.5802
- AagrBONN_evm.TU.Sc2ySwM_362.162

Solute transport > carrier-mediated transport > MFS superfamily > DHA-1 family > metal chelator transporter (TCR) (1):
AagrBONN_evm.TU.Sc2ySwM_228.1029

Solute transport > carrier-mediated transport > MFS superfamily > DHA-1 family > phosphate transporter (PHT5) (2):
- AagrBONN_evm.TU.Sc2ySwM_368.3427
- AagrBONN_evm.TU.Sc2ySwM_344.4390
